beta-Alanine metabolism - Zerene cesonia (dogface butterfly)
KEGG pathway zce00410
Organism: Zerene cesonia (dogface butterfly) (Eukaryotes > Animals > Insects > Lepidoptera)
Derived from the reference map by orthology, which does not show that the pathway is active here.
Class: Metabolism > Metabolism of other amino acids

[Malonate semialdehyde pathway, propanoyl-CoA => acetyl-CoA (module M00013, complete in this genome)]
1) Propanoyl-CoA <=> Propenoyl-CoA. Electron-transferring flavoprotein + Propanoyl-CoA <=> Reduced electron-transferring flavoprotein + Propenoyl-CoA (R04432, EC 1.3.8.1). Catalysed by butyryl-CoA dehydrogenase: Arc42 (119833277). Alternatively: Propanoyl-CoA + Oxygen <=> Propenoyl-CoA + Hydrogen peroxide (R12356, EC 1.3.3.6). Catalysed by acyl-CoA oxidase: 119829483, 119829556, 119829558, 119829689, 119829734, Acox3 (119835041), 119835132.
2) Propenoyl-CoA <=> 3-Hydroxypropionyl-CoA. 3-Hydroxypropionyl-CoA <=> Propenoyl-CoA + H2O (R03045, EC 4.2.1.17). Catalysed by enoyl-CoA hydratase: 119832263, 119832323; enoyl-CoA hydratase / long-chain 3-hydroxyacyl-CoA dehydrogenase: Mtpalpha (119839977).
3) 3-Hydroxypropionyl-CoA <=> 3-Hydroxypropanoate. 3-Hydroxypropanoate + CoA <=> 3-Hydroxypropionyl-CoA + H2O (R03158, EC 3.1.2.4). Catalysed by 3-hydroxyisobutyryl-CoA hydrolase: Hibch (119840476).
4) 3-Hydroxypropanoate <=> 3-Oxopropanoate. 3-Hydroxypropanoate + NAD+ <=> 3-Oxopropanoate + NADH + H+ (R01608, EC 1.1.1.59). Catalysed by 3-hydroxyisobutyrate/3-hydroxypropionate dehydrogenase: hibadh (119832613).
5) 3-Oxopropanoate => Acetyl-CoA. 3-Oxopropanoate + CoA + NAD+ <=> Acetyl-CoA + CO2 + NADH + H+ (R00705, EC 1.2.1.18, 1.2.1.27). Catalysed by malonate-semialdehyde dehydrogenase (acetylating) / methylmalonate-semialdehyde dehydrogenase: 119832934. Alternatively: 3-Oxopropanoate + CoA + NADP+ <=> Acetyl-CoA + CO2 + NADPH + H+ (R00706, EC 1.2.1.18). Catalysed by malonate-semialdehyde dehydrogenase (acetylating) / methylmalonate-semialdehyde dehydrogenase: 119832934.

[Pyrimidine degradation, uracil => beta-alanine, thymine => 3-aminoisobutanoate (module M00046, complete in this genome)]
1) Uracil <=> 5,6-Dihydrouracil. 5,6-Dihydrouracil + NADP+ <=> Uracil + NADPH + H+ (R00978, EC 1.3.1.2). Catalysed by dihydropyrimidine dehydrogenase (NADP+): su(r) (119832193).
2) 5,6-Dihydrouracil <=> 3-Ureidopropionate. 5,6-Dihydrouracil + H2O <=> 3-Ureidopropionate (R02269, EC 3.5.2.2). Catalysed by dihydropyrimidinase: CRMP (119837544).
3) 3-Ureidopropionate <=> beta-Alanine. 3-Ureidopropionate + H2O <=> beta-Alanine + CO2 + Ammonia (R00905, EC 3.5.1.6). Catalysed by beta-ureidopropionase: 119839567, 119839584, 119839585, 119839732.
4) New starting compound: Thymine => (R)-5,6-Dihydrothymine. (R)-5,6-Dihydrothymine + NADP+ <=> Thymine + NADPH + H+ (R01415, EC 1.3.1.2). Catalysed by dihydropyrimidine dehydrogenase (NADP+): su(r).
5) (R)-5,6-Dihydrothymine => (R)-3-Ureidoisobutyrate. (R)-5,6-Dihydrothymine + H2O <=> (R)-3-Ureidoisobutyrate (R03055, EC 3.5.2.2). Catalysed by dihydropyrimidinase: CRMP.
6) (R)-3-Ureidoisobutyrate => (R)-3-Amino-2-methylpropanoate. (R)-3-Ureidoisobutyrate + H2O <=> (R)-3-Amino-2-methylpropanoate + CO2 + Ammonia (R04666, EC 3.5.1.6). Catalysed by beta-ureidopropionase: 119839567, 119839584, 119839585, 119839732.

[Further reactions]
- beta-Alanine <=> 3-Oxopropanoate. beta-Alanine + 2-Oxoglutarate <=> 3-Oxopropanoate + L-Glutamate (R00908, EC 2.6.1.19). Catalysed by 4-aminobutyrate aminotransferase / (S)-3-amino-2-methylpropionate transaminase: Gabat (119834790).
- Carnosine => beta-Alanine + L-Histidine. Carnosine + H2O <=> beta-Alanine + L-Histidine (R01166, EC 3.4.13.18). Catalysed by cytosolic nonspecific dipeptidase: Cndp2 (119830040).
- L-Aspartate => beta-Alanine. L-Aspartate <=> beta-Alanine + CO2 (R00489, EC 4.1.1.11, 4.1.1.15). Catalysed by glutamate decarboxylase: Gad1 (119836448); sulfinoalanine decarboxylase / aspartate 1-decarboxylase: black (119828293), 119829106.
- Spermine => Spermidine + 3-Aminopropanal. Spermine + Oxygen + H2O <=> Spermidine + 3-Aminopropanal + Hydrogen peroxide (R09076, EC 1.5.3.16). Catalysed by spermine oxidase: 119829688, 119830494, 119833980, 119838536.
- 3-Aminopropanal => beta-Alanine. 3-Aminopropanal + NAD+ + H2O <=> beta-Alanine + NADH + H+ (R00904, EC 1.2.1.3, 1.2.1.5). Catalysed by aldehyde dehydrogenase (NAD+): 119834169, 119834170, Aldh (119839577), 119840416, 119840434, 119840571; aldehyde dehydrogenase (NAD(P)+): Aldh-III (119832101); aldehyde dehydrogenase family 7 member A1: Aldh7A1 (119835078).
- 4-Aminobutyraldehyde => 4-Aminobutanoate. 4-Aminobutyraldehyde + NAD+ + H2O <=> 4-Aminobutanoate + NADH + H+ (R02549, EC 1.2.1.3). Catalysed by aldehyde dehydrogenase (NAD+): 119834169, 119834170, Aldh, 119840416, 119840434, 119840571; aldehyde dehydrogenase family 7 member A1: Aldh7A1.

[Modules complete in this genome]
- Pyrimidine degradation, uracil => beta-alanine, thymine => 3-aminoisobutanoate (M00046)
- Malonate semialdehyde pathway, propanoyl-CoA => acetyl-CoA (M00013)
